One subsystem of KBase model GCF_000017165.1, a genome-scale metabolic model of Methanococcus vannielii SB: 8 reactions and 4 genes.
The model file names no subsystems; reactions are grouped by the subsystem or pathway that their identifiers have in BiGG, VMH, KEGG or MetaCyc, so a group may be only a fragment of its pathway.

- Acetyl-CoA + D-Glucosamine1-phosphate -> CoA + H+ + N-Acetyl-D-glucosamine1-phosphate in the cytosol. Acetyl-CoA:D-glucosamine-1-phosphate N-acetyltransferase (EC 2.3.1.157), encoded by glmU.
- UTP + N-Acetyl-D-glucosamine1-phosphate <-> PPi + UDP-N-acetylglucosamine in the cytosol. UTP:N-acetyl-alpha-D-glucosamine-1-phosphate uridylyltransferase (EC 2.7.7.23), encoded by glmU.
- H2O + UDP-N-acetylglucosamine -> UDP + N-Acetyl-D-mannosamine in the cytosol. UDP-N-acetyl-D-glucosamine 2-epimerase (EC 3.2.1.183, 5.1.3.14), encoded by wecB.
- UDP-N-acetylglucosamine <-> UDP-N-acetyl-D-galactosamine in the cytosol. UDP-N-acetyl-D-glucosamine 4-epimerase (EC 5.1.3.2, 5.1.3.7), encoded by MEVAN_RS02130.
- UDP-N-acetylglucosamine <-> UDP-N-acetyl-D-mannosamine in the cytosol. UDP-N-acetyl-D-glucosamine 2-epimerase (EC 5.1.3.14), encoded by wecB.
- UDP-N-acetylglucosamine + Phosphoenolpyruvate -> Phosphate + UDP-N-acetylglucosamine enolpyruvate in the cytosol. Phosphoenolpyruvate:UDP-N-acetyl-D-glucosamine 1-carboxyvinyl-transferase (EC 2.5.1.7), no gene assigned.
- NADPH + H+ + UDP-N-acetylglucosamine enolpyruvate -> NADP + UDP-MurNAc in the cytosol. UDP-N-acetylmuramate:NADP+ oxidoreductase (EC 1.1.1.158, 1.3.1.98), no gene assigned.
- D-Glucosamine1-phosphate <-> D-Glucosamine phosphate in the cytosol. D-Glucosamine 1-phosphate 1,6-phosphomutase (EC 5.4.2.10), encoded by glmM.

Genes: wecB, MEVAN_RS02130, glmU, glmM

Subsystem: Amino sugar and nucleotide sugar metabolism